Organism: Eikenella longinqua. Proteins placed by automatic annotation (unreviewed entries).

Sub-pathway: (R)-pantoate from 3-methyl-2-oxobutanoate
Step 1 of 2: 3-methyl-2-oxobutanoate hydroxymethyltransferase (EC 2.1.2.11). Genes: panB (A7P95_06160, A0A1A9RXR3)
  (6R)-5,10-methylene-5,6,7,8-tetrahydrofolate + 3-methyl-2-oxobutanoate + H2O = 2-dehydropantoate + (6S)-5,6,7,8-tetrahydrofolate [RHEA:11824]

Sub-pathway: beta-alanine from L-aspartate
Step 1 of 1: aspartate 1-decarboxylase (EC 4.1.1.11). Genes: panD (A7P95_05075, A0A1A9RYB3)
  L-aspartate + H(+) = beta-alanine + CO2 [RHEA:19497]

Sub-pathway: (R)-pantothenate from (R)-pantoate and beta-alanine
Step 1 of 1: pantoate--beta-alanine ligase (AMP-forming) (EC 6.3.2.1). Genes: panC (A7P95_03590, A0A1A9RY59)
  (R)-pantoate + beta-alanine + ATP = (R)-pantothenate + AMP + diphosphate + H(+) [RHEA:10912]

Pathway: (R)-pantothenate biosynthesis (cofactor biosynthesis) in Eikenella longinqua.
